Purine nucleoside salvage in Halorhodospira halophila SL1

Class: Purine metabolism. Proteins placed by automatic annotation (unreviewed entries).

Member: S-methyl-5'-thioinosine phosphorylase (EC 2.4.2.44). Genes: Hhal_1259 (A1WWH2)
  S-methyl-5'-thioinosine + phosphate = 5-(methylsulfanyl)-alpha-D-ribose 1-phosphate + hypoxanthine [RHEA:30643]
